MapMan bin: RNA processing > RNA 3'-end processing > mRNA polyadenylation > Cleavage and Polyadenylation Specificity Factor (CPSF) complex > ubiquitin ligase component PQT3/MPE1
Species: Panicum hallii
Database: MapMan bin assignment (PLAZA 5.0)
Identifier: 16.3.1.2.8
Parent bin: RNA processing > RNA 3'-end processing > mRNA polyadenylation > Cleavage and Polyadenylation Specificity Factor (CPSF) complex

Genes assigned to this bin (1):
- Pahal.9G242900
